EMBL GEMs Geotoga petraea WG14: Glycine and Serine Metabolism
Organism: Geotoga petraea WG14
7 reactions and 8 genes.
The model file names no subsystems; reactions are grouped by the subsystem or pathway that their identifiers have in BiGG, VMH, KEGG or MetaCyc, so a group may be only a fragment of its pathway.

- ATP + (R)-Glycerate => D-Glycerate 2-phosphate + ADP + H+ in the cytosol. Glycerate kinase (EC 2.7.1.31), encoded by WP_091405312.1.
- 3-Phospho-D-glycerate + NAD+ => 3-Phosphohydroxypyruvate + H+ + NADH in the cytosol. Phosphoglycerate dehydrogenase (EC 1.1.1.95), encoded by WP_091403041.1 or WP_091405387.1.
- 3-Phosphohydroxypyruvate + L-Glutamate => 2-Oxoglutarate + O-Phospho-L-serine in the cytosol. Phosphoserine transaminase (EC 2.6.1.52), no gene assigned.
- H2O + O-Phospho-L-serine => Phosphate + L-Serine in the cytosol. Phosphoserine phosphatase (L-serine) (EC 3.1.3.3), encoded by WP_091402314.1 or WP_091405772.1.
- L-Serine + 5,6,7,8-Tetrahydrofolate <=> Glycine + H2O + 5,10-Methylenetetrahydrofolate in the cytosol. Glycine hydroxymethyltransferase, reversible (EC 2.1.2.1), encoded by WP_091401846.1.
- Acetyl-CoA + Glycine <=> L-2-Amino-3-oxobutanoate + CoA in the cytosol. Glycine C-acetyltransferase (EC 2.3.1.37), encoded by WP_091402420.1.
- NAD+ + L-Threonine => L-2-Amino-3-oxobutanoate + H+ + NADH in the cytosol. L-threonine dehydrogenase (EC 1.1.1.103), encoded by WP_091402418.1.

Genes: WP_091401846.1, WP_091402420.1, WP_091405312.1, WP_091403041.1, WP_091405387.1, WP_091402314.1, WP_091405772.1, WP_091402418.1